EMBL GEMs Mycobacterium minnesotense DSM 45633, a genome-scale metabolic model of Mycobacterium minnesotense DSM 45633: subsystems with one or two reactions
The model file names no subsystems; reactions are grouped by the subsystem or pathway that their identifiers have in BiGG, VMH, KEGG or MetaCyc, so a group may be only a fragment of its pathway.

PHAs Metabolism
- (R)-3-Hydroxydecanoyl-[acyl-carrier protein] + CoA <-> Acyl carrier protein + (R)-Hydroxydecanoyl-CoA in the cytosol. 3 Hydroxyacyl ACPCoA Transacylase, no gene assigned.
- 3-Oxodecanoyl-CoA + H+ + NADPH <-> NADP+ + (R)-Hydroxydecanoyl-CoA in the cytosol. 3R  3 Hydroxyacyl CoANADP oxidoreductase (EC 1.1.1.36), encoded by WP_083026566.1.

Benzoate degradation
- CoA + 3-Oxoadipyl-CoA -> Acetyl-CoA + Succinyl-CoA in the cytosol. 3-oxoadipyl-CoA thiolase (EC 2.3.1.174), encoded by WP_083023439.1 or WP_083025627.1 or WP_083027493.1.

Urea cycle and metabolism of amino groups
- 4-Aminobutanal + H2O + NADP+ -> 4-Aminobutanoate + 2 H+ + NADPH in the cytosol. 4-Aminobutyraldehyde:NAD+ oxidoreductase (EC 1.2.1.3), encoded by WP_083022646.1.

Aminosugars metabolism
- N-Acetyl-D-glucosamine 6-phosphate <-> N-Acetyl-D-glucosamine 1-phosphate in the cytosol. Phosphoacetylglucosamine mutase (EC 5.4.2.3), encoded by WP_083026734.1.

Propanoate metabolism
- ATP + CoA + Propionate (n-C3:0) -> AMP + Propanoyl-CoA + Diphosphate in the cytosol. Acetyl-CoA synthase (propionate) (EC 6.2.1.17), encoded by WP_083026099.1.
- ATP + Bicarbonate + Propanoyl-CoA -> ADP + H+ + (S)-Methylmalonyl-CoA + Phosphate in the cytosol. Propionyl-CoA carboxylase (EC 6.4.1.3), encoded by (WP_083022174.1 and WP_083025823.1) or (WP_083022434.1 and WP_083022480.1) or (WP_083023749.1 and WP_083025820.1) or (WP_083025820.1 and WP_083025823.1) or (WP_083027064.1 and WP_083027587.1).

Purine synthesis
- Adenosine + GTP -> AMP + GDP + H+ in the cytosol. Adenosine kinase, encoded by WP_083028010.1.
- Adenosine + DGTP -> AMP + DGDP + H+ in the cytosol. Adenosine kinase, encoded by WP_083028010.1.

Transport of unknown mechanism
- Acetamide [extracellular space] <-> Acetamide [cytosol]. Acetamide transport, extracellular, no gene assigned.

Thiamine metabolism
- 5-amino-1-(5-phospho-D-ribosyl)imidazole + 2 H+ -> 4-Amino-5-hydroxymethyl-2-methylpyrimidine + Glycolaldehyde + Phosphate in the cytosol. 4 amino 5 hydroxymethyl 2 methylpyrimidine synthetase, encoded by WP_083022611.1.

IMP Biosynthesis
- 5-amino-1-(5-phospho-D-ribosyl)imidazole + CO2 <-> 5-amino-1-(5-phospho-D-ribosyl)imidazole-4-carboxylate + H+ in the cytosol. Phosphoribosylaminoimidazole carboxylase (EC 4.1.1.21), encoded by (WP_083023769.1 and WP_083023771.1) or (WP_083023769.1 and WP_083023801.1).

Purine metabolism
- Allantoin [extracellular space] + H+ [extracellular space] <-> Allantoin [cytosol] + H+ [cytosol]. Allantoin transport in via proton symport, no gene assigned.
- ATP + IDP -> ADP + ITP in the cytosol. Nucleoside diphosphate kinase  ATPIDP (EC 2.7.4.6), encoded by WP_083022253.1.

Ubiquinone Biosynthesis
- 2-Demethylmenaquinone 8 + S-Adenosyl-L-methionine + H+ -> S-Adenosyl-L-homocysteine + Menaquinol 8 in the cytosol. S-adenosylmethione:2-demthylmenaquinone methyltransferase (menaquinone 8), encoded by WP_083022722.1.

Alternate Carbon and Nitrogen source, Amines and Polyamines Metabolism
- Betaine aldehyde + H2O + NADP+ -> Glycine betaine + 2 H+ + NADPH in the cytosol. Betaine-aldehyde dehydrogenase (EC 1.2.1.8), no gene assigned.
- H2O + Choline sulfate -> Choline + H+ + Sulfate in the cytosol. CHOLINE-SULFATASE-RXN (EC 3.1.6.6), encoded by WP_083023165.1.

Pyrimidine metabolism
- CTP + H+ + H2O -> Ammonium + UTP in the cytosol. DCTP deaminase (EC 3.5.4.13), encoded by WP_046190725.1.

Folate biosynthesis
- Dihydroneopterin -> Glycolaldehyde + 2 Amino 4 hydroxy 6 hydroxymethyl 7 8 dihydropteridine in the cytosol. Dihydroneopterin aldolase, no gene assigned.

UTP/CTP de novo Synthesis
- (S)-Dihydroorotate + Menaquinone 6 <-> Orotate + Menaquinol 6 in the cytosol. DHORD3 (EC 1.3.3.1), encoded by WP_083025112.1.

4 hydroxyphenylacetate catabolism
- O2 + 3-4-Dihydroxyphenylacetate -> H+ + 2-Hydroxy-5-carboxymethylmuconate-Semialdehyde in the cytosol. 3 4 dihydroxyphenylacetate 2 3 dioxygenase (EC 1.13.11.15), no gene assigned.
- H+ + 5-Carboxy-2-oxohept-3-enedioate -> CO2 + 2-Hydroxyhepta-2-4-dienedioate in the cytosol. 5 carboxy 2 oxohept 3 enedioate decarboxylation, encoded by WP_083024263.1.

Riboflavin metabolism
- GTP + 3 H2O -> Formate + 2 H+ + Diphosphate + 2 5 Diamino 6 hydroxy 4 5 phosphoribosylamino pyrimidine in the cytosol. GTP cyclohydrolase II, encoded by WP_083024956.1.
- H+ + H2O + 2 5 Diamino 6 hydroxy 4 5 phosphoribosylamino pyrimidine -> 5-Amino-6-(5'-phosphoribosylamino)uracil + Ammonium in the cytosol. Diaminohydroxyphosphoribosylaminopyrimidine deaminase, encoded by WP_083024748.1.

Methane metabolism
- Formate + NAD+ -> CO2 + NADH in the cytosol. Formate dehydrogenase (EC 1.2.1.2), encoded by WP_083023762.1 and WP_083026590.1.

Wood Ljungadhl Pathway
- CO2 + H+ + Ferredoxin (reduced form 4:2) -> Formate + Ferredoxin (oxidized form 4:2) in the cytosol. Formate Dehydrogenase(Ferredoxin dependent), encoded by WP_083022870.1.

Photosynthesis
- H+ + NADP+ + 2 Reduced ferredoxin <-> NADPH + 2 Oxidized ferredoxin in the cytosol. Ferredoxin---NADP+ reductase (EC 1.18.1.2), no gene assigned.

Respiratory chain
- NADP+ + Reduced ferredoxin <-> H+ + NADPH + Oxidized ferredoxin in the cytosol. FRDO (EC 1.18.1.2), encoded by WP_083022237.1 and WP_083022238.1.

Glycine, serine and threonine metabolism
- Glycine + H+ + Lipoylprotein -> CO2 + S Aminomethyldihydrolipoylprotein in the cytosol. Glycine-cleavage complex (EC 1.4.4.2), encoded by WP_083023442.1.

One carbon pool by folate
- 5,6,7,8-Tetrahydrofolate + S Aminomethyldihydrolipoylprotein -> 5,10-Methylenetetrahydrofolate + Ammonium + Dihydrolipolprotein in the cytosol. Glycine cleavage complex (EC 2.1.2.10), encoded by WP_083022477.1.

Glycerolipid metabolism
- D-Glyceraldehyde + H2O + NAD+ -> (R)-Glycerate + 2 H+ + NADH in the cytosol. D-Glyceraldehyde dehydrogenase (EC 1.2.1.3), encoded by WP_083022646.1 or WP_083026440.1.

Glyoxylate Metabolism
- ATP + (R)-Glycerate -> 3-Phospho-D-glycerate + ADP + H+ in the cytosol. Glycerate kinase (EC 2.7.1.31), encoded by WP_083028008.1.
- ATP + CoA + Oxalate -> AMP + Oxalyl-CoA + Diphosphate in the cytosol. OXACOAL (EC 6.2.1.8), no gene assigned.

Glutathione metabolism
- 2 Reduced glutathione + Hydrogen peroxide -> Oxidized glutathione + 2 H2O in the cytosol. Glutathione peridoxase (EC 1.11.1.9), encoded by WP_083026920.1.
- ATP + 2 H2O + 5-Oxoproline -> ADP + L-Glutamate + H+ + Phosphate in the cytosol. 5-Oxoproline amidohydrolase (ATP-hydrolysing) (ir) (EC 3.5.2.9), encoded by WP_083026513.1.

Putative Transporters
- 3-hydroxycinnamic acid [extracellular space] + H+ [extracellular space] <-> 3-hydroxycinnamic acid [cytosol] + H+ [cytosol]. 3-hydroxycinnamic acid transport via proton symport, reversible, no gene assigned.
- 3-(3-hydroxy-phenyl)propionate [extracellular space] + H+ [extracellular space] <-> 3-(3-hydroxy-phenyl)propionate [cytosol] + H+ [cytosol]. 3-(3-hydroxyphenyl)propionate transport via proton symport, reversible, no gene assigned.

Butanoate metabolism
- CO2 + H2O <-> H+ + Bicarbonate in the cytosol. HCO3 equilibration reaction (EC 4.2.1.1), encoded by WP_083022726.1 or WP_083025959.1 or WP_083027859.1 (can also be spontaneous).

Amino acids and related molecules
- NAD+ + 3-Hydroxy-2-methylpropanoate -> H+ + NADH + 2R 2 Methyl 3 oxopropanoate in the cytosol. 3 hydroxyisobutyrate dehydrogenase, encoded by WP_083027236.1.

Glycine, serine, alanine, and threonine metabolism
- L-Homoserine + NAD+ <-> L-Aspartate 4-semialdehyde + H+ + NADH in the cytosol. HSDx (EC 1.1.1.3), encoded by WP_083027868.1.
- L-Allo-threonine -> Acetaldehyde + Glycine in the cytosol. L-allo-Threonine Aldolase (EC 4.1.2.5), no gene assigned.

Energy Metabolism
- 2 H2 + NADP+ + Ferredoxin (oxidized form 4:2) <-> 3 H+ + NADPH + Ferredoxin (reduced form 4:2) in the cytosol. Ferredoxin NADPH linked hydrogenase, no gene assigned.
- FADH2 + Ubiquinone -> FAD + Ubiquinol in the cytosol. Succinate dehydrogenase cytochrome b, encoded by WP_083023578.1.

Central Metabolism
- Myo-Inositol + NAD+ -> H+ + NADH + 2-Inosose in the cytosol. Inositol 2-dehydrogenase (EC 1.1.1.18), encoded by WP_083027811.1.
- Acetoacetate + Succinyl-CoA -> Acetoacetyl-CoA + Succinate in the cytosol. 3-oxoacid CoA-transferase (Succinyl-CoA: acetoacetate) (EC 2.8.3.5), encoded by WP_083022172.1 and WP_083022173.1.

Channel-type facilitator
- Potassium [cytosol] + H+ [extracellular space] -> H+ [cytosol] + Potassium [extracellular space]. Potassium transport out via proton antiport, encoded by WP_083025858.1 or WP_083025942.1 or WP_083025944.1.
- Nitrite [cytosol] -> Nitrite [extracellular space]. Nitrite transport, extracellular, encoded by WP_083026574.1.

Starch and sucrose metabolism
- H2O + Maltose -> 2 D-Glucose in the cytosol. Alpha glucosidase (EC 3.2.1.20), encoded by WP_083022208.1.

Fructose and mannose metabolism
- GTP + H+ + D-Mannose 1-phosphate -> GDP-D-mannose + Diphosphate in the cytosol. Mannose 1 phosphate guanylyltransferase (EC 2.7.7.13), encoded by WP_083023984.1.
- NAD+ + D-Sorbitol -> D-Fructose + H+ + NADH in the cytosol. D sorbitol dehydrogenase  D fructose producing (EC 1.1.1.15), encoded by WP_083023874.1.

Inositol phosphate metabolism
- D-Glucose 6-phosphate -> 1D-myo-Inositol 1-phosphate in the cytosol. Myo Inositol 1 phosphate synthase (EC 5.5.1.4), encoded by WP_083026178.1.

1 2 Propanediol Catabolism
- CoA + NAD+ + Propanal <-> H+ + NADH + Propanoyl-CoA in the cytosol. Methylmalonate-semialdehyde dehydrogenase (propanol) (EC 1.2.1.87), encoded by WP_083026754.1.

Inositol Metabolism
- CoA + Malonate semialdehyde + NAD+ -> Acetyl-CoA + CO2 + NADH in the cytosol. Methylmalonate-semialdehyde dehydrogenase (malonic semialdehyde) (EC 1.2.1.27), encoded by WP_083026754.1.

Sugar Metabolism
- Maltoheptaose -> Maltooligosyltrehalose in the cytosol. MOTS, encoded by WP_083023354.1.
- H2O + Maltooligosyltrehalose -> Maltopentaose + Trehalose in the cytosol. MOTH, no gene assigned.

NAD Metabolism
- ATP + Deamino-NAD+ + L-Glutamine + H2O -> AMP + L-Glutamate + H+ + NAD+ + Diphosphate in the cytosol. Nicotinate-mononucleotide adenylyltransferase (EC 6.3.5.1), encoded by WP_083022267.1 or WP_083024345.1.
- H2O + NMN -> Phosphate + N Ribosylnicotinamide C11H15N2O5 in the cytosol. Nicotinamide ribonucleotide phosphohydrolase (EC 3.1.3.5), no gene assigned.

Nicotinate and nicotinamide metabolism
- H+ + Nicotinate + 5-Phospho-alpha-D-ribose 1-diphosphate -> Nicotinate D-ribonucleotide + Diphosphate in the cytosol. NAPRTase (EC 2.4.2.11), encoded by WP_083027610.1.

Other
- H+ + Ammonia <-> Ammonium in the cytosol. Ammomnium proton dissociation, spontaneous (no gene).

Biomass and maintenance functions
- ATP + H2O -> ADP + H+ + Phosphate in the cytosol. Nucleoside-triphosphatase (ATP) (EC 3.6.4.9), encoded by WP_083022553.1 or WP_083022625.1 or WP_083027577.1.
- ATP + H2O -> ADP + H+ + Phosphate in the cytosol. ATP maintenance requirement (EC 3.6.1.15, 3.6.1.3, 3.6.1.5), spontaneous (no gene).

Nitrite metabolism
- Nitrate + Reduced thioredoxin -> H2O + Nitrite + Oxidized thioredoxin in the cytosol. NTRARz, encoded by WP_083023013.1.

Amino Acid Metabolism
- Glyceraldehyde 3-phosphate + L-Glutamine + Alpha-D-Ribose 5-phosphate -> L-Glutamate + H+ + 3 H2O + Phosphate + Pyridoxal 5'-phosphate in the cytosol. Pyridoxal-5-phosphate synthase, encoded by WP_083027641.1 and WP_083027675.1.
- N2-Acetyl-L-ornithine + L-Glutamate <-> N-Acetyl-L-glutamate + Ornithine in the cytosol. Ornithine transacetylase (EC 2.3.1.35), encoded by WP_083025016.1 or WP_083025366.1.

Photorespiration/Glyoxylate Degredation
- H+ + Oxalate -> CO2 + Formate in the cytosol. Oxalate decarboxylase (EC 4.1.1.2), encoded by WP_083026976.1.

Gluconeogenesis
- H+ + Pyruvate + Lipoamide -> CO2 + S-Acetyldihydrolipoamide in the cytosol. Pyruvate dehydrogenase (lipoamide) (EC 1.2.4.1), encoded by WP_083022650.1 or (WP_083022184.1 and WP_083022185.1).
- CoA + S-Acetyldihydrolipoamide <-> Acetyl-CoA + Dihydrolipoamide in the cytosol. Pyruvate dehydrogenase (dihydrolipoamide) reversible (EC 2.3.1.12), encoded by WP_083022186.1.

Phenylalanine metabolism
- H+ + L-Phenylalanine -> CO2 + Phenethylamine in the cytosol. L-Phenylalanine carboxy-lyase (EC 4.1.1.53), encoded by WP_083024831.1.
- H2O + O2 + Phenethylamine -> Hydrogen peroxide + Ammonium + Phenylacetaldehyde in the cytosol. Phenethylamine oxidase (EC 1.4.3.6), no gene assigned.

Respiration
- ATP + Diphosphate -> ADP + Inorganic triphosphate in the cytosol. Polyphosphate kinase, encoded by WP_083023846.1 or WP_083024244.1.
- ATP + Phosphate -> ADP + Diphosphate in the cytosol. Polyphosphate kinase, encoded by WP_083023846.1.

CoA Biosynthesis
- D-4'-Phosphopantothenate + ATP + L-Cysteine -> N-((R)-4-Phosphopantothenoyl)-L-cysteine + AMP + H+ + Diphosphate in the cytosol. 4'-Phosphopantothenate:L-cysteine ligase (EC 6.3.2.5), encoded by WP_083024796.1.

Vitamin B6 metabolism
- O2 + Pyridoxine -> Hydrogen peroxide + Pyridoxal in the cytosol. Pyridoxine oxidase (EC 1.4.3.5), encoded by WP_083025255.1 or WP_083026825.1.

Pyridoxine Metabolism
- 2 Hydrogen peroxide + Pyridoxamine -> 2 H2O + Ammonium + 0.5 O2 + Pyridoxal in the cytosol. Pyridoxal oxidase (EC 1.4.3.5), encoded by WP_083025255.1 or WP_083026825.1.

Nucleotides
- ATP + H+ + Sulfate -> Adenosine 5'-phosphosulfate + Diphosphate in the cytosol. Sulfate adenylyltransferase (EC 2.7.7.4), encoded by WP_083027857.1 and WP_083027858.1.

Secondary transporters
- H+ [extracellular space] + D-Sorbitol [extracellular space] -> H+ [cytosol] + D-Sorbitol [cytosol]. D sorbitol transport in via proton symport, no gene assigned.

Cofactor Metabolism
- Isochorismate + Succinic semialdehyde -> 2-Succinyl-6-hydroxy-2,4-cyclohexadiene-1-carboxylate + Pyruvate in the cytosol. SHCHCS, encoded by WP_083022720.1.
- Fe2+ + Sirohydrochlorin 2 -> 2 H+ + Siroheme in the cytosol. SHCHF2, encoded by WP_083024046.1.

Cofactor and Prosthetic Group Metabolism
- Hydrogen peroxide + Reduced thioredoxin -> 2 H2O + Oxidized thioredoxin in the cytosol. Hydrogen peroxide reductase (thioredoxin) (EC 1.11.1.16), encoded by WP_083026920.1 or (WP_083022442.1 and WP_083024670.1) or (WP_083024670.1 and WP_083027594.1) or (WP_083026216.1 and WP_083027594.1).

Tryptophan metabolism
- 2-Oxoglutarate + L-Tryptophan <-> L-Glutamate + Indolepyruvate in the cytosol. Tryptophan transaminase (EC 2.6.1.27), encoded by WP_083023594.1 or WP_083027860.1.

Aromatic Compounds Degradation, Toluene Pathway
- H+ + NADH + O2 + Toluene -> H2O + NAD+ + Benzyl alcohol in the cytosol. Toluene monooxygenase  pWW0 (EC 1.14.13, 1.14.13.), encoded by WP_083022558.1 and WP_083025450.1.